EMBL GEMs Psychroserpens mesophilus JCM 13413: Oxidative Phosphorylation
Organism: Psychroserpens mesophilus JCM 13413
4 reactions and 12 genes.
The model file names no subsystems; reactions are grouped by the subsystem or pathway that their identifiers have in BiGG, VMH, KEGG or MetaCyc, so a group may be only a fragment of its pathway.

- 4 H+ [cytosol] + 0.5 O2 [periplasm] + 2 Ferrocytochrome c6 [periplasm] => 2 H+ [periplasm] + H2O [periplasm] + 2 Ferricytochrome c6 [periplasm]. Cytochrome c oxidase, synechocystis (2 protons), encoded by WP_040249919.1 and WP_040249967.1 and WP_084205857.1.
- Ubiquinone-8 [cytosol] + D-Glucose [periplasm] + H2O [periplasm] => Ubiquinol-8 [cytosol] + D-Gluconate [periplasm] + H+ [periplasm]. Glucose dehydrogenase (ubiquinone-8 as acceptor) (periplasm), encoded by WP_040251074.1.
- H+ + NADH + Ubiquinone-8 => NAD+ + Ubiquinol-8 in the cytosol. NADH dehydrogenase (ubiquinone-8 ), encoded by WP_040250974.1.
- H+ + NADPH + Oxidized thioredoxin => NADP+ + Reduced thioredoxin in the cytosol. Thioredoxin reductase (NADPH) (EC 1.8.1.9), encoded by WP_033957573.1 or WP_040247166.1 or WP_040249518.1 or WP_040251042.1 or WP_040253827.1 or (WP_033957573.1 and WP_040251042.1) or (WP_040247195.1 and WP_040251042.1) or (WP_040247730.1 and WP_040251042.1) or (WP_040251042.1 and WP_040253827.1).

Genes: WP_040249919.1, WP_040249967.1, WP_084205857.1, WP_040251074.1, WP_040250974.1, WP_033957573.1, WP_040247166.1, WP_040249518.1, WP_040251042.1, WP_040253827.1, WP_040247195.1, WP_040247730.1